# Photosynthesis > photophosphorylation > ATP synthase complex > peripheral CF1 subcomplex > subunit gamma

Organism: Glycine max
Source: MapMan bin assignment (MapMan store resource 533)

Genes assigned to this bin (3):
- ATPC (ATP synthase gamma chain, chloroplastic)
- LOC100797290 (ATP synthase gamma chain, chloroplastic)
- LOC100797879 (ATP synthase gamma chain, chloroplastic)

Identifier: 1.1.9.2.3
Parent bin: Photosynthesis > photophosphorylation > ATP synthase complex > peripheral CF1 subcomplex
